MapMan bin: Protein biosynthesis > ribosome biogenesis > rRNA biosynthesis > rRNA transcription > rDNA chromatin transcription factor (NCL)
Species: Erigeron canadensis
Database: MapMan bin assignment (PLAZA 5.0)
Identifier: 17.1.1.1.1
Parent bin: Protein biosynthesis > ribosome biogenesis > rRNA biosynthesis > rRNA transcription

Genes assigned to this bin (3):
- ECA233G2635
- ECA246G1081
- ECA234G2787
